Organism: Sphaerochaeta halotolerans. Proteins placed by automatic annotation (unreviewed entries).

Member: tRNA-guanosine(34) preQ1 transglycosylase (EC 2.4.2.29). Genes: tgt (DYP60_08890, A0A372MFQ1)
  7-aminomethyl-7-carbaguanine + guanosine(34) in tRNA = 7-aminomethyl-7-carbaguanosine(34) in tRNA + guanine [RHEA:24104]
Member: S-adenosylmethionine:tRNA ribosyltransferase-isomerase (EC 2.4.99.17). Genes: queA (DYP60_08805, A0A372MGM4)
  7-aminomethyl-7-carbaguanosine(34) in tRNA + S-adenosyl-L-methionine = epoxyqueuosine(34) in tRNA + adenine + L-methionine + 2 H(+) [RHEA:32155]
Member: epoxyqueuosine reductase (EC 1.17.99.6). Genes: queH (DYP60_07705, A0A372MGD0)
  epoxyqueuosine(34) in tRNA + AH2 = queuosine(34) in tRNA + A + H2O [RHEA:32159]

Pathway: tRNA-queuosine biosynthesis (trna modification) in Sphaerochaeta halotolerans.
